Organism: Massilia violaceinigra. Proteins placed by automatic annotation (unreviewed entries).

Member: chorismate lyase (EC 4.1.3.40). Genes: ubiC (CR152_12455, A0A2D2DJS9)
  chorismate = 4-hydroxybenzoate + pyruvate [RHEA:16505]
Member: 4-hydroxybenzoate polyprenyltransferase (EC 2.5.1.39). Genes: ubiA (CR152_07665, A0A2D2DHF6)
  all-trans-octaprenyl diphosphate + 4-hydroxybenzoate = 4-hydroxy-3-(all-trans-octaprenyl)benzoate + diphosphate [RHEA:27782]
Member: 2-methoxy-6-polyprenyl-1,4-benzoquinol methylase (EC 2.1.1.201); demethylmenaquinone methyltransferase (EC 2.1.1.163). Genes: ubiE (CR152_05015, A0A2D2DG51)
  a 2-methoxy-6-(all-trans-polyprenyl)benzene-1,4-diol + S-adenosyl-L-methionine = a 5-methoxy-2-methyl-3-(all-trans-polyprenyl)benzene-1,4-diol + S-adenosyl-L-homocysteine + H(+) [RHEA:28286]
  a 2-demethylmenaquinol + S-adenosyl-L-methionine = a menaquinol + S-adenosyl-L-homocysteine + H(+) [RHEA:42640]
Member: 4-hydroxy-3-polyprenylbenzoate decarboxylase (EC 4.1.1.98). Genes: ubiD (CR152_30390, A0A2D2DTN9)
  a 4-hydroxy-3-(all-trans-polyprenyl)benzoate + H(+) = a 2-(all-trans-polyprenyl)phenol + CO2 [RHEA:41680]
Member: 3-demethylubiquinol 3-O-methyltransferase (EC 2.1.1.64); 2-polyprenyl-6-hydroxyphenol methylase (EC 2.1.1.222). Genes: ubiG (CR152_31855, A0A2D2DUE6)
  a 3-demethylubiquinol + S-adenosyl-L-methionine = a ubiquinol + S-adenosyl-L-homocysteine + H(+) [RHEA:44380]
  a 3-(all-trans-polyprenyl)benzene-1,2-diol + S-adenosyl-L-methionine = a 2-methoxy-6-(all-trans-polyprenyl)phenol + S-adenosyl-L-homocysteine + H(+) [RHEA:31411]
Member: 3-demethoxyubiquinol 3-hydroxylase (EC 1.14.99.60). Genes: coq7 (CR152_07045, A0A2D2DH51)
  a 5-methoxy-2-methyl-3-(all-trans-polyprenyl)benzene-1,4-diol + AH2 + O2 = a 3-demethylubiquinol + A + H2O [RHEA:50908]
Other members. Genes: ubiB (CR152_05030, A0A2D2DG57), ubiJ (CR152_05025, A0A2D2DG86), CR152_05985 (A0A2D2DGK2), ubiK (CR152_06695, A0A2D2DGW6), ubiT (CR152_22560, A0A2D2DPS5), ubiU (CR152_22550, A0A2D2DPU8), ubiV (CR152_22555, A0A2D2DVP7)

Pathway: ubiquinone biosynthesis (cofactor biosynthesis) in Massilia violaceinigra.
